Clusters of the STRING functional association network
Organism: Intestinimonas butyriciproducens

Mixed, incl. Antirestriction: ALP93514.1, ALP93515.1, ALP93516.1, ALP93517.1, ALP93518.1
Mixed, incl. Protein of unknown function DUF6550, and Transcription cis-regulatory region binding: ALP92458.1, ALP92459.1, ALP92460.1, ALP92461.1, ALP92462.1
Mixed, incl. Lysine degradation, and RNA polymerase sigma factor 54 interaction domain: ALP92673.1, ALP92674.1, ALP92675.1, ALP92676.1, ALP92686.1, ALP92690.1, ALP92718.1, ALP93000.1, ALP93304.1, ALP93367.1, ALP93369.1, ALP93370.1, ALP93371.1, ALP93372.1, ALP93373.1, ALP93374.1, ALP93375.1, ALP93376.1, ALP93377.1, ALP93379.1, ALP93525.1, ALP93793.1, ALP93794.1, ALP94138.1, ALP94139.1, ALP94415.1, ALP94548.1, ALP94733.1, ALP94812.1, ALP94813.1, ALP94814.1, ALP94816.1, ALP94817.1, ALP94818.1, ALP94819.1, ALP94821.1, ALP95044.1, ALP95060.1, ALP95362.1, ALP95367.1, ALP95368.1, ALP95372.1, ALP95373.1, ALP95473.1, ALP95522.1, ALP95523.1, ALP95581.1, ALP95582.1, ALP95583.1, ALP95584.1, ALP95591.1, ALP95592.1, ALP95593.1, ALP95594.1, ALP95595.1, ALP95596.1, ALP95597.1, ALP95599.1, ALP95727.1, ALP95728.1
Mixed, incl. Lysine degradation, and Short chain fatty acid transporter AtoE: ALP92686.1, ALP92690.1, ALP93367.1, ALP93369.1, ALP93370.1, ALP93371.1, ALP93372.1, ALP93373.1, ALP93374.1, ALP93375.1, ALP93376.1, ALP93377.1, ALP93379.1, ALP94138.1, ALP94139.1, ALP94733.1, ALP94812.1, ALP94813.1, ALP94814.1, ALP94816.1, ALP94817.1, ALP94818.1, ALP94819.1, ALP94821.1, ALP95367.1, ALP95368.1, ALP95372.1, ALP95373.1, ALP95473.1, ALP95522.1, ALP95523.1, ALP95581.1, ALP95582.1, ALP95583.1, ALP95584.1, ALP95591.1, ALP95592.1, ALP95593.1, ALP95594.1, ALP95595.1, ALP95596.1, ALP95597.1, ALP95599.1, ALP95727.1, ALP95728.1
Mixed, incl. Lysine degradation, and Short chain fatty acid transporter AtoE: ALP92690.1, ALP93367.1, ALP93369.1, ALP93370.1, ALP93371.1, ALP93372.1, ALP93373.1, ALP93374.1, ALP93375.1, ALP94733.1, ALP94812.1, ALP94813.1, ALP94814.1, ALP94816.1, ALP94817.1, ALP94818.1, ALP94819.1, ALP94821.1, ALP95367.1, ALP95368.1, ALP95372.1, ALP95373.1, ALP95473.1, ALP95522.1, ALP95523.1, ALP95581.1, ALP95582.1, ALP95583.1, ALP95584.1, ALP95591.1, ALP95592.1, ALP95593.1, ALP95594.1, ALP95595.1, ALP95596.1, ALP95597.1, ALP95599.1, ALP95727.1, ALP95728.1
Lysine degradation, and Short chain fatty acid transporter AtoE: ALP92690.1, ALP93367.1, ALP93369.1, ALP93370.1, ALP93371.1, ALP93372.1, ALP93373.1, ALP93374.1, ALP93375.1, ALP94733.1, ALP94812.1, ALP94813.1, ALP94814.1, ALP94816.1, ALP94817.1, ALP94818.1, ALP94819.1, ALP94821.1, ALP95367.1, ALP95368.1, ALP95372.1, ALP95373.1, ALP95473.1, ALP95522.1, ALP95523.1, ALP95581.1, ALP95582.1, ALP95583.1, ALP95584.1, ALP95727.1, ALP95728.1
Lysine degradation, and Prolyl oligopeptidase family: ALP92690.1, ALP93367.1, ALP93369.1, ALP93370.1, ALP93371.1, ALP93372.1, ALP93373.1, ALP93374.1, ALP93375.1, ALP94733.1, ALP94812.1, ALP94813.1, ALP94814.1, ALP94816.1, ALP94817.1, ALP94818.1, ALP94819.1, ALP94821.1, ALP95367.1, ALP95368.1, ALP95372.1, ALP95373.1, ALP95522.1, ALP95523.1, ALP95727.1, ALP95728.1
Lysine degradation: ALP92690.1, ALP93367.1, ALP93369.1, ALP93370.1, ALP93371.1, ALP93372.1, ALP93373.1, ALP93374.1, ALP93375.1, ALP94733.1, ALP94812.1, ALP94813.1, ALP95367.1, ALP95368.1, ALP95372.1, ALP95373.1, ALP95522.1, ALP95523.1, ALP95727.1, ALP95728.1
Coenzyme A transferase, and Beta-keto acid cleavage enzyme: ALP92690.1, ALP94733.1, ALP94812.1, ALP94813.1, ALP95367.1, ALP95368.1, ALP95372.1, ALP95373.1, ALP95522.1, ALP95523.1, ALP95727.1, ALP95728.1
Coenzyme A transferase: ALP94812.1, ALP94813.1, ALP95367.1, ALP95368.1, ALP95727.1, ALP95728.1
Intramolecular transferase activity, transferring amino groups, and GroES-like superfamily: ALP93367.1, ALP93372.1, ALP93373.1, ALP93374.1, ALP93375.1
Mixed, incl. Prolyl oligopeptidase family, and TyrR family, helix-turn-helix domain: ALP94814.1, ALP94816.1, ALP94817.1, ALP94818.1, ALP94819.1, ALP94821.1
Mixed, incl. YegS/DAGK, C-terminal domain, and TyrR family, helix-turn-helix domain: ALP95591.1, ALP95592.1, ALP95593.1, ALP95594.1, ALP95595.1
RNA polymerase sigma factor 54 interaction domain: ALP92675.1, ALP92676.1, ALP92718.1, ALP93000.1, ALP93304.1, ALP93525.1, ALP94415.1, ALP94548.1, ALP95044.1, ALP95060.1, ALP95362.1
RNA polymerase sigma factor 54 interaction domain: ALP92675.1, ALP92676.1, ALP92718.1, ALP93525.1, ALP95044.1
Mixed, incl. Sodium:sulfate symporter transmembrane region, and D-galactonate dehydratase DgoD-like: ALP93173.1, ALP93175.1, ALP93526.1, ALP93844.1, ALP94266.1, ALP94267.1, ALP94268.1, ALP94269.1, ALP94270.1, ALP94271.1, ALP94274.1, ALP94768.1, ALP95348.1, ALP95349.1, ALP95518.1, ALP95519.1, ALP95520.1, ALP95525.1, ALP95526.1, ALP95527.1
Mixed, incl. Sodium:sulfate symporter transmembrane region, and D-galactonate dehydratase DgoD-like: ALP93173.1, ALP93175.1, ALP93526.1, ALP93844.1, ALP94270.1, ALP94768.1, ALP95348.1, ALP95349.1, ALP95518.1, ALP95519.1, ALP95520.1, ALP95525.1, ALP95526.1, ALP95527.1
DNA replication: ALP92399.1, rnhA, ALP93265.1, ALP93826.1, polC, dnaX, ALP94329.1, ALP94347.1, topB, ALP95150.1, ALP95269.1, ALP95771.1
Sodium:sulfate symporter transmembrane region, and LytTR DNA-binding domain: ALP93173.1, ALP93175.1, ALP93844.1, ALP94270.1, ALP94768.1, ALP95527.1
Mixed, incl. D-galactonate dehydratase DgoD-like, and CGCAxxGCC motif: ALP93526.1, ALP95518.1, ALP95519.1, ALP95520.1, ALP95525.1, ALP95526.1
DNA polymerase complex: ALP92399.1, ALP93265.1, ALP93826.1, dnaX, ALP94347.1, ALP95771.1
Mixed, incl. Queuosine metabolic process, and Lactose permease-like: ALP94266.1, ALP94267.1, ALP94268.1, ALP94269.1, ALP94271.1, ALP94274.1
Mixed, incl. Transcription regulator HTH, GntR, and TRAP C4-dicarboxylate transport system permease DctM subunit: ALP92687.1, ALP92688.1, ALP92689.1, ALP92696.1, ALP92848.1, ALP92849.1, ALP92850.1, ALP92853.1, ALP92914.1, ALP92915.1, ALP92916.1, ALP92917.1, ALP93001.1, ALP93002.1, ALP93003.1, ALP93004.1, ALP93072.1, ALP93360.1, ALP94730.1, ALP94731.1, ALP94732.1, ALP94734.1, ALP94735.1, ALP94736.1, ALP94737.1, ALP94771.1, ALP94772.1, ALP94835.1, ALP95353.1, ALP95354.1, ALP95355.1, ALP95356.1, ALP95357.1, ALP95358.1, ALP95359.1, ALP95360.1, ALP95363.1, ALP95364.1, ALP95365.1, ALP95521.1, ALP95569.1, ALP95570.1, ALP95571.1, ALP95572.1, ALP95573.1, ALP95574.1, ALP95575.1, ALP95576.1, ALP95578.1, ALP95579.1, ALP95580.1, ALP95682.1, ALP95706.1, ALP95707.1, ALP95708.1, ALP95709.1
Mixed, incl. Transcription regulator HTH, GntR, and TRAP C4-dicarboxylate transport system permease DctM subunit: ALP92687.1, ALP92688.1, ALP92689.1, ALP92696.1, ALP92848.1, ALP92849.1, ALP92850.1, ALP92853.1, ALP93001.1, ALP93002.1, ALP93003.1, ALP93004.1, ALP93072.1, ALP93360.1, ALP94771.1, ALP94772.1, ALP94835.1, ALP95521.1, ALP95569.1, ALP95570.1, ALP95571.1, ALP95572.1, ALP95573.1, ALP95574.1, ALP95575.1, ALP95576.1, ALP95578.1, ALP95579.1, ALP95580.1, ALP95682.1, ALP95706.1, ALP95707.1, ALP95708.1, ALP95709.1
Mixed, incl. GntR, C-terminal, and Metallodipeptidase activity: ALP92689.1, ALP92696.1, ALP92853.1, ALP93072.1, ALP93360.1, ALP94835.1, ALP95521.1, ALP95573.1, ALP95574.1, ALP95575.1, ALP95576.1, ALP95578.1, ALP95579.1, ALP95580.1, ALP95682.1
GntR, C-terminal: ALP92689.1, ALP92696.1, ALP92853.1, ALP93360.1, ALP94835.1, ALP95521.1, ALP95580.1
Mixed, incl. Metallodipeptidase activity, and HpcH/HpaI aldolase/citrate lyase family: ALP95573.1, ALP95574.1, ALP95575.1, ALP95576.1, ALP95578.1, ALP95579.1
TRAP C4-dicarboxylate transport system permease DctM subunit, and NMT1/THI5 like: ALP92687.1, ALP92688.1, ALP92848.1, ALP92849.1, ALP92850.1, ALP93003.1, ALP93004.1, ALP94771.1, ALP94772.1, ALP95569.1, ALP95570.1, ALP95571.1, ALP95572.1
NMT1/THI5 like, and TRAP C4-dicarboxylate transport system permease, fused DctM-DctQ: ALP92687.1, ALP92688.1, ALP93003.1, ALP93004.1, ALP94771.1, ALP94772.1
Mixed, incl. Bordetella uptake gene, and Protein of unknown function DUF1468: ALP92914.1, ALP92915.1, ALP92916.1, ALP92917.1, ALP94730.1, ALP94731.1, ALP94732.1, ALP94734.1, ALP94735.1, ALP94736.1, ALP94737.1, ALP95353.1, ALP95354.1, ALP95355.1, ALP95356.1, ALP95357.1, ALP95358.1, ALP95359.1, ALP95360.1, ALP95363.1, ALP95364.1, ALP95365.1
Mixed, incl. Bordetella uptake gene, and Protein of unknown function DUF1468: ALP94730.1, ALP94731.1, ALP94734.1, ALP94735.1, ALP94736.1, ALP94737.1, ALP95353.1, ALP95354.1, ALP95355.1, ALP95356.1, ALP95357.1, ALP95358.1, ALP95359.1, ALP95360.1, ALP95363.1, ALP95364.1, ALP95365.1
Mixed, incl. Bordetella uptake gene, and Protein of unknown function DUF1468: ALP94730.1, ALP94731.1, ALP94734.1, ALP94735.1, ALP94736.1, ALP94737.1, ALP95356.1, ALP95357.1, ALP95358.1, ALP95363.1, ALP95364.1, ALP95365.1
Bordetella uptake gene, and Protein of unknown function DUF112, transmembrane: ALP94730.1, ALP94734.1, ALP95356.1, ALP95358.1, ALP95364.1, ALP95365.1
Mixed, incl. TraX, and Flavin oxidoreductase Frp family: ALP95353.1, ALP95354.1, ALP95355.1, ALP95359.1, ALP95360.1
Single-strand binding protein family, and DNA topoisomerase III: rnhA, ALP94329.1, topB, ALP95150.1, ALP95269.1
Pantothenate biosynthesis, and Haloacid dehalogenase-like hydrolase: ALP92914.1, ALP92915.1, ALP92916.1, ALP92917.1, ALP94732.1
Mixed, incl. RutC-like superfamily, and 4-hydroxyproline catabolic process: ALP94670.1, ALP94830.1, ALP95011.1, ALP95012.1, ALP95014.1, ALP95061.1, ALP95062.1, ALP95063.1, ALP95064.1, ALP95065.1, ALP95677.1, ALP95678.1, ALP95679.1, ALP95683.1, ALP95684.1
Mixed, incl. RutC-like superfamily, and 4-hydroxyproline catabolic process: ALP94670.1, ALP94830.1, ALP95011.1, ALP95012.1, ALP95014.1, ALP95677.1, ALP95678.1, ALP95679.1, ALP95683.1, ALP95684.1
RutC-like superfamily, and 4-hydroxyproline catabolic process: ALP94670.1, ALP94830.1, ALP95677.1, ALP95678.1, ALP95679.1
Mixed, incl. Dipeptidyl-peptidase activity, and Cellular lipid catabolic process: ALP95061.1, ALP95062.1, ALP95063.1, ALP95064.1, ALP95065.1
